Organism: Homo sapiens
Evidence: text mining, prediction, high-throughput screens or automatic expansion of pathway diagrams; not curated as such by hand

Text-mined or predicted regulation:
- Transcription factors without a cited paper, each regulates transcription of [this gene product]: CEBPA, CTCF, E2F4, ETS1, FOS, FOXA1, GATA3, HNF4A, STAT1, TFAP2C [PAZAR, DoRothEA confidence D]; E2F1 [RegNetwork, TRED, DoRothEA confidence D]; GLYR1, MEF2B, MYBL2, SIX5, SOX13 [ReMap, DoRothEA confidence D]

Target: WAPL
Identifier: Q7Z5K2
Protein name: Wings apart-like protein homolog